# Protein translocation > peroxisome > importomer translocation system > receptor polyubiquitination system > component Pex10

Organism: Triticum dicoccoides
Source: MapMan bin assignment (PLAZA 5.0)

Genes assigned to this bin (2):
- LOC119353824 (peroxisome biogenesis factor 10-like)
- LOC119363009 (peroxisome biogenesis factor 10-like)

Identifier: 23.4.1.4.2
Parent bin: Protein translocation > peroxisome > importomer translocation system > receptor polyubiquitination system
